Organism: Ananas comosus
Source: MapMan bin assignment (PLAZA 5.0)

Genes assigned to this bin (2):
- Aco001574
- Aco025371

MapMan bin: RNA biosynthesis > RNA polymerase II-dependent transcription > transcription co-activation > SAGA complex > HAT histone acetyltransferase module > component ADA3
Identifier: 15.3.4.3.1.3
Parent bin: RNA biosynthesis > RNA polymerase II-dependent transcription > transcription co-activation > SAGA complex > HAT histone acetyltransferase module
